EMBL GEMs Gordonia amarae NBRC 15530, a genome-scale metabolic model of Gordonia amarae NBRC 15530: subsystems with one or two reactions
The model file names no subsystems; reactions are grouped by the subsystem or pathway that their identifiers have in BiGG, VMH, KEGG or MetaCyc, so a group may be only a fragment of its pathway.

- CoA + 3-Oxoadipyl-CoA -> Acetyl-CoA + Succinyl-CoA in the cytosol. 3-oxoadipyl-CoA thiolase (EC 2.3.1.174), encoded by WP_005184647.1 or WP_005184727.1 or WP_040516216.1.
Subsystem: Benzoate degradation

- 4-Aminobutanal + H2O + NADP+ -> 4-Aminobutanoate + 2 H+ + NADPH in the cytosol. 4-Aminobutyraldehyde:NAD+ oxidoreductase (EC 1.2.1.3), encoded by WP_005182324.1.
Subsystem: Urea cycle and metabolism of amino groups

- N-Acetyl-D-glucosamine 6-phosphate <-> N-Acetyl-D-glucosamine 1-phosphate in the cytosol. Phosphoacetylglucosamine mutase (EC 5.4.2.3), encoded by WP_005185869.1.
Subsystem: Aminosugars metabolism

- ATP + Deoxycytidine -> ADP + DCMP + H+ in the cytosol. Deoxycytidine kinase (EC 2.7.1.145, 2.7.1.213, 2.7.1.74), no gene assigned.
- 2 H2O + O2 + Urate -> Allantoin + CO2 + Hydrogen peroxide in the cytosol. Uricase (EC 1.7.3.3), encoded by WP_005188486.1 and WP_005192463.1 and WP_005193576.1 and WP_040515248.1.
Subsystem: Nucleotides and nucleic acids

- AMP + Inorganic triphosphate <-> ADP + Diphosphate in the cytosol. Adenylate kinase (Inorganic triphosphate) (EC 2.7.4.3), encoded by WP_005187663.1.
- H+ + H2O + 5-Methylcytosine <-> Ammonium + Thymine in the cytosol. 5-Methylcytosine aminohydrolase (EC 3.5.4.1), encoded by WP_040514488.1.
Subsystem: Nucleotide Metabolism

- Adenosine + GTP -> AMP + GDP + H+ in the cytosol. Adenosine kinase, encoded by WP_005186956.1.
- Adenosine + DGTP -> AMP + DGDP + H+ in the cytosol. Adenosine kinase, encoded by WP_005186956.1.
Subsystem: Purine synthesis

- 5-amino-1-(5-phospho-D-ribosyl)imidazole + 2 H+ -> 4-Amino-5-hydroxymethyl-2-methylpyrimidine + Glycolaldehyde + Phosphate in the cytosol. 4 amino 5 hydroxymethyl 2 methylpyrimidine synthetase, encoded by WP_005191795.1.
Subsystem: Thiamine metabolism

- 5-amino-1-(5-phospho-D-ribosyl)imidazole + CO2 <-> 5-amino-1-(5-phospho-D-ribosyl)imidazole-4-carboxylate + H+ in the cytosol. Phosphoribosylaminoimidazole carboxylase (EC 4.1.1.21), encoded by WP_005188554.1 and WP_050942718.1.
Subsystem: IMP Biosynthesis

- D-Alanyl-D-alanine + H2O -> 2 D-Alanine in the cytosol. D-alanine-D-alanine dipeptidase (EC 3.4.13.22), encoded by WP_005192830.1.
Subsystem: Murein Recycling

- D-Glyceraldehyde + H+ + NADPH -> Glycerol + NADP+ in the cytosol. Alcohol dehydrogenase  glycerol  NADP (EC 1.1.1.72), encoded by WP_040516212.1.
- D-Glyceraldehyde + H2O + NAD+ -> (R)-Glycerate + 2 H+ + NADH in the cytosol. D-Glyceraldehyde dehydrogenase (EC 1.2.1.3), encoded by WP_005182324.1 or WP_005191433.1.
Subsystem: Glycerolipid metabolism

- 2-Demethylmenaquinone 8 + S-Adenosyl-L-methionine + H+ -> S-Adenosyl-L-homocysteine + Menaquinol 8 in the cytosol. S-adenosylmethione:2-demthylmenaquinone methyltransferase (menaquinone 8), encoded by WP_005188111.1.
Subsystem: Ubiquinone Biosynthesis

- ATP [cytosol] + H2O [cytosol] + L-Arginine [extracellular space] -> ADP [cytosol] + L-Arginine [cytosol] + H+ [cytosol] + Phosphate [cytosol]. L-arginine transport via ABC system (EC 3.6.3.21), encoded by WP_005181295.1 and WP_040515532.1 and WP_083836904.1.
- ATP [cytosol] + H2O [cytosol] + L-Threonine [extracellular space] -> ADP [cytosol] + H+ [cytosol] + Phosphate [cytosol] + L-Threonine [cytosol]. L-threonine transport via ABC system, encoded by WP_005182031.1 and WP_005189971.1 and WP_005189974.1 and WP_005189977.1 and WP_083836986.1.
Subsystem: ATP-driven transport

- Ornithine [cytosol] + L-Arginine [extracellular space] <-> L-Arginine [cytosol] + Ornithine [extracellular space]. Arginine/ornithine antiporter, encoded by WP_005191602.1.
Subsystem: ARG transport

- Betaine aldehyde + H2O + NADP+ -> Glycine betaine + 2 H+ + NADPH in the cytosol. Betaine-aldehyde dehydrogenase (EC 1.2.1.8), encoded by WP_005184548.1 or WP_005185757.1 or WP_005185771.1.
- H2O + Choline sulfate -> Choline + H+ + Sulfate in the cytosol. CHOLINE-SULFATASE-RXN (EC 3.1.6.6), encoded by WP_005186198.1.
Subsystem: Alternate Carbon and Nitrogen source, Amines and Polyamines Metabolism

- O2 + Catechol -> 2-Hydroxymuconate semialdehyde in the cytosol. Catechol 2 3 dioxygenase (EC 1.13.11.2), encoded by WP_005182644.1.
- H2O + 2-Hydroxymuconate semialdehyde -> Formate + 2 H+ + 2-Oxopent-4-enoate in the cytosol. 2 hydroxymuconic semi aldehyde (EC 3.7.1.9), encoded by WP_005187074.1.
Subsystem: Aromatic Compounds Degradation, Toluene Pathway

- 2 H2O + Cellulose (n=6 repeating units) -> 3 Cellobiose in the cytosol. Celluase, no gene assigned.
Subsystem: Cellulose Metabolism

- Choline + NAD+ -> Betaine aldehyde + H+ + NADH in the cytosol. Choline dehydrogenase (EC 1.1.1.1), encoded by WP_005186009.1 or WP_005192187.1 or WP_005193574.1.
- D-Alanine + H2O + O2 -> Hydrogen peroxide + Ammonium + Pyruvate in the cytosol. D amino acid oxidase (EC 1.4.3.3), encoded by WP_005183942.1.
Subsystem: Other Amino Acid Metabolism

- Dihydroneopterin -> Glycolaldehyde + 2 Amino 4 hydroxy 6 hydroxymethyl 7 8 dihydropteridine in the cytosol. Dihydroneopterin aldolase, no gene assigned.
Subsystem: Folate biosynthesis

- (S)-Dihydroorotate + Menaquinone 6 <-> Orotate + Menaquinol 6 in the cytosol. DHORD3 (EC 1.3.3.1), encoded by WP_005181704.1.
Subsystem: UTP/CTP de novo Synthesis

- CoA + 2 H2O + 1,2-Dihydroxy-1,2-dihydrophenylacetyl-CoA -> (3S)-3-Hydroxyadipyl-CoA + Acetyl-CoA + H+ + H2 in the cytosol. 1,2-Dihydroxy-1,2-dihydrophenylacetyl-CoA Hydratase/Isomerase/Ketothiolase complex, encoded by (WP_005184647.1 and WP_005191468.1 and WP_005191472.1) or (WP_005184727.1 and WP_005191468.1 and WP_005191472.1).
Subsystem: Phenylacetyl-CoA pathway

- 5,6-dihydrouracil + H2O -> H+ + N-Carbamoyl-beta-alanine in the cytosol. Dihydropyrimidinase (5,6-dihydrouracil) (EC 3.5.2.2), no gene assigned.
- 2 H+ + H2O + N-Carbamoyl-beta-alanine -> Beta-Alanine + CO2 + Ammonium in the cytosol. B-ureidopropionase (EC 3.5.1.6), encoded by WP_005192323.1.
Subsystem: Pyrimidine catabolism

- GTP + 3 H2O -> Formate + 2 H+ + Diphosphate + 2 5 Diamino 6 hydroxy 4 5 phosphoribosylamino pyrimidine in the cytosol. GTP cyclohydrolase II, encoded by WP_005181225.1 or WP_005182654.1 or WP_040513952.1.
- H+ + H2O + 2 5 Diamino 6 hydroxy 4 5 phosphoribosylamino pyrimidine -> 5-Amino-6-(5'-phosphoribosylamino)uracil + Ammonium in the cytosol. Diaminohydroxyphosphoribosylaminopyrimidine deaminase, encoded by WP_005181229.1.
Subsystem: Riboflavin metabolism

- CO2 + H+ + Ferredoxin (reduced form 4:2) -> Formate + Ferredoxin (oxidized form 4:2) in the cytosol. Formate Dehydrogenase(Ferredoxin dependent), encoded by WP_005190577.1.
Subsystem: Wood Ljungadhl Pathway

- H+ + NADP+ + 2 Reduced ferredoxin <-> NADPH + 2 Oxidized ferredoxin in the cytosol. Ferredoxin---NADP+ reductase (EC 1.18.1.2), no gene assigned.
Subsystem: Photosynthesis

- Alpha-D-Galactose 1-phosphate + H+ + UTP <-> Diphosphate + UDPgalactose in the cytosol. Galactose 1 phosphate uridylyltransferase (EC 2.7.7.64), encoded by WP_005190860.1.
Subsystem: Galactose metabolism

- 5,6,7,8-Tetrahydrofolate + S Aminomethyldihydrolipoylprotein -> 5,10-Methylenetetrahydrofolate + Ammonium + Dihydrolipolprotein in the cytosol. Glycine cleavage complex (EC 2.1.2.10), encoded by WP_005186990.1 or WP_005193483.1.
Subsystem: One carbon pool by folate

- 3 H2O + Beta-1,3/1,4-glucan (Barley, n=4, Glc beta1->3,4 Glc) -> 4 D-Glucose in the cytosol. Glucan hydrolysis by beta-1,4- and beta-1,3 glucosidase, encoded by WP_005182158.1.
- 5 H2O + Beta-1,3/1,4-glucan (Barley, n=6, Glc beta1->3,4 Glc) -> 6 D-Glucose in the cytosol. Glucan hydrolysis by beta-1,4- and beta-1,3 glucosidase, encoded by WP_005182158.1.
Subsystem: Glucan Metabolism

- ATP + (R)-Glycerate -> 3-Phospho-D-glycerate + ADP + H+ in the cytosol. Glycerate kinase (EC 2.7.1.31), encoded by WP_005186962.1.
- Glyoxylate + H+ + NADH -> Glycolate + NAD+ in the cytosol. Glycolate dehydrogenase (NAD) (EC 1.1.1.79), encoded by WP_005191110.1.
Subsystem: Glyoxylate Metabolism

- 2 Reduced glutathione + Hydrogen peroxide -> Oxidized glutathione + 2 H2O in the cytosol. Glutathione peridoxase (EC 1.11.1.9), encoded by WP_005191758.1.
- Reduced glutathione + H2O -> Cys-Gly + L-Glutamate in the cytosol. Glutathione hydralase (periplasmic) (EC 3.4.19, 3.4.19.13), no gene assigned.
Subsystem: Glutathione metabolism

- 3-hydroxycinnamic acid [extracellular space] + H+ [extracellular space] <-> 3-hydroxycinnamic acid [cytosol] + H+ [cytosol]. 3-hydroxycinnamic acid transport via proton symport, reversible, encoded by WP_083836994.1.
- 3-(3-hydroxy-phenyl)propionate [extracellular space] + H+ [extracellular space] <-> 3-(3-hydroxy-phenyl)propionate [cytosol] + H+ [cytosol]. 3-(3-hydroxyphenyl)propionate transport via proton symport, reversible, encoded by WP_083836994.1.
Subsystem: Putative Transporters

- 2-Hydroxyhepta-2-4-dienedioate <-> 2-Oxohept-3-ene-1,7-dioate in the cytosol. 2-hydroxyhepta-2,4-diene-1,7-dioate isomerase, encoded by WP_005182480.1 or WP_005183796.1.
- H2O + 2-Oxohept-3-ene-1,7-dioate -> 2,4-Dihydroxyhept-2-enedioate in the cytosol. 2-oxo-hept-3-ene-1,7-dioate hydratase (EC 4.2.1.-), encoded by WP_005187228.1.
Subsystem: Tyrosine metabolism

- L-Homoserine + NAD+ <-> L-Aspartate 4-semialdehyde + H+ + NADH in the cytosol. HSDx (EC 1.1.1.3), encoded by WP_005188753.1.
Subsystem: Glycine, serine, alanine, and threonine metabolism

- Isocitrate + NAD+ <-> 2-Oxoglutarate + CO2 + NADH in the cytosol. Isocitrate dehydrogenase (NAD) (EC 1.1.1.41), encoded by WP_005189958.1.
Subsystem: Citrate cycle (TCA cycle)

- Potassium [cytosol] + H+ [extracellular space] -> H+ [cytosol] + Potassium [extracellular space]. Potassium transport out via proton antiport, encoded by WP_005193366.1 or WP_005193367.1 or WP_005193368.1.
- Nitrite [cytosol] -> Nitrite [extracellular space]. Nitrite transport, extracellular, encoded by WP_005190283.1.
Subsystem: Channel-type facilitator

- D-Lactate + Menaquinone 6 -> Pyruvate + Menaquinol 6 in the cytosol. LDH D1, encoded by WP_005183540.1.
Subsystem: Respiratory chain

- H2O + Laminaribiose -> 2 D-Glucose in the cytosol. Laminaribiase, encoded by WP_005182158.1.
Subsystem: Laminarine Metabolism

- D-Glucose 6-phosphate -> 1D-myo-Inositol 1-phosphate in the cytosol. Myo Inositol 1 phosphate synthase (EC 5.5.1.4), encoded by WP_040514324.1.
Subsystem: Inositol phosphate metabolism

- CoA + NAD+ + Propanal <-> H+ + NADH + Propanoyl-CoA in the cytosol. Methylmalonate-semialdehyde dehydrogenase (propanol) (EC 1.2.1.87), encoded by WP_005187940.1.
Subsystem: 1 2 Propanediol Catabolism

- CoA + Malonate semialdehyde + NAD+ -> Acetyl-CoA + CO2 + NADH in the cytosol. Methylmalonate-semialdehyde dehydrogenase (malonic semialdehyde) (EC 1.2.1.27), encoded by WP_005184140.1 or WP_005187940.1.
Subsystem: Inositol Metabolism

- Maltoheptaose -> Maltooligosyltrehalose in the cytosol. MOTS, encoded by WP_005186765.1.
- H2O + Maltooligosyltrehalose -> Maltopentaose + Trehalose in the cytosol. MOTH, encoded by WP_005186768.1.
Subsystem: Sugar Metabolism

- ATP + Deamino-NAD+ + L-Glutamine + H2O -> AMP + L-Glutamate + H+ + NAD+ + Diphosphate in the cytosol. Nicotinate-mononucleotide adenylyltransferase (EC 6.3.5.1), encoded by WP_040515738.1.
- H2O + NMN -> Phosphate + N Ribosylnicotinamide C11H15N2O5 in the cytosol. Nicotinamide ribonucleotide phosphohydrolase (EC 3.1.3.5), no gene assigned.
Subsystem: NAD Metabolism

- H+ + Nicotinate + 5-Phospho-alpha-D-ribose 1-diphosphate -> Nicotinate D-ribonucleotide + Diphosphate in the cytosol. NAPRTase (EC 2.4.2.11), encoded by WP_005192637.1.
Subsystem: Nicotinate and nicotinamide metabolism

- H+ + Ammonia <-> Ammonium in the cytosol. Ammomnium proton dissociation, spontaneous (no gene).
Subsystem: Other

- ATP + H2O -> ADP + H+ + Phosphate in the cytosol. Nucleoside-triphosphatase (ATP) (EC 3.6.4.9), encoded by WP_005185755.1 or WP_005191632.1 or WP_005193371.1.
- ATP + H2O -> ADP + H+ + Phosphate in the cytosol. ATP maintenance requirement (EC 3.6.1.15, 3.6.1.3, 3.6.1.5), spontaneous (no gene).
Subsystem: Biomass and maintenance functions

- Nitrate + Reduced thioredoxin -> H2O + Nitrite + Oxidized thioredoxin in the cytosol. NTRARz, encoded by WP_005192880.1.
Subsystem: Nitrite metabolism

- H+ + Oxalate -> CO2 + Formate in the cytosol. Oxalate decarboxylase (EC 4.1.1.2), no gene assigned.
Subsystem: Photorespiration/Glyoxylate Degredation

- H+ + Pyruvate + Lipoamide -> CO2 + S-Acetyldihydrolipoamide in the cytosol. Pyruvate dehydrogenase (lipoamide) (EC 1.2.4.1), encoded by WP_005185449.1 or (WP_005184538.1 and WP_005184539.1).
- CoA + S-Acetyldihydrolipoamide <-> Acetyl-CoA + Dihydrolipoamide in the cytosol. Pyruvate dehydrogenase (dihydrolipoamide) reversible (EC 2.3.1.12), encoded by WP_005184536.1.
Subsystem: Gluconeogenesis

- H2 + O2 + Phenylacetyl-CoA -> 1,2-Dihydroxy-1,2-dihydrophenylacetyl-CoA in the cytosol. Phenylacetyl-CoA oxygenase/reductase, encoded by WP_005191451.1 and WP_005191452.1 and WP_005191454.1 and WP_005191455.1 and WP_005191464.1.
Subsystem: Phenylalanine metabolism

- ATP + Diphosphate -> ADP + Inorganic triphosphate in the cytosol. Polyphosphate kinase, encoded by WP_005185340.1 or WP_085949028.1.
- ATP + Phosphate -> ADP + Diphosphate in the cytosol. Polyphosphate kinase, encoded by WP_005185340.1.
Subsystem: Respiration

- D-4'-Phosphopantothenate + ATP + L-Cysteine -> N-((R)-4-Phosphopantothenoyl)-L-cysteine + AMP + H+ + Diphosphate in the cytosol. 4'-Phosphopantothenate:L-cysteine ligase (EC 6.3.2.5), encoded by WP_005181253.1.
Subsystem: CoA Biosynthesis

- O2 + Pyridoxine -> Hydrogen peroxide + Pyridoxal in the cytosol. Pyridoxine oxidase (EC 1.4.3.5), encoded by WP_005183524.1 or WP_050942746.1.
Subsystem: Vitamin B6 metabolism

- 2 Hydrogen peroxide + Pyridoxamine -> 2 H2O + Ammonium + 0.5 O2 + Pyridoxal in the cytosol. Pyridoxal oxidase (EC 1.4.3.5), encoded by WP_050942746.1.
Subsystem: Pyridoxine Metabolism

- ATP + H+ + Sulfate -> Adenosine 5'-phosphosulfate + Diphosphate in the cytosol. Sulfate adenylyltransferase (EC 2.7.7.4), encoded by WP_005183910.1 and WP_005193330.1.
Subsystem: Nucleotides

- H+ [extracellular space] + D-Sorbitol [extracellular space] -> H+ [cytosol] + D-Sorbitol [cytosol]. D sorbitol transport in via proton symport, no gene assigned.
Subsystem: Secondary transporters

- Isochorismate + Succinic semialdehyde -> 2-Succinyl-6-hydroxy-2,4-cyclohexadiene-1-carboxylate + Pyruvate in the cytosol. SHCHCS, encoded by WP_005188116.1.
- Fe2+ + Sirohydrochlorin 2 -> 2 H+ + Siroheme in the cytosol. SHCHF2, encoded by WP_005191386.1.
Subsystem: Cofactor Metabolism

- H+ + NADPH + Succinyl-CoA <-> CoA + NADP+ + Succinic semialdehyde in the cytosol. Succinyl-coA reductase (NADPH) (EC 1.2.1.76), encoded by WP_005183150.1.
Subsystem: Oxidoreduction of electron transfer metabolites

- FADH2 + Ubiquinone -> FAD + Ubiquinol in the cytosol. Succinate dehydrogenase cytochrome b, encoded by WP_005187352.1.
Subsystem: Energy Metabolism

- Hydrogen peroxide + Reduced thioredoxin -> 2 H2O + Oxidized thioredoxin in the cytosol. Hydrogen peroxide reductase (thioredoxin) (EC 1.11.1.16), encoded by (WP_005193494.1 and WP_040514642.1) or (WP_040514642.1 and WP_040514936.1).
Subsystem: Cofactor and Prosthetic Group Metabolism

- 2-Oxoglutarate + L-Tryptophan <-> L-Glutamate + Indolepyruvate in the cytosol. Tryptophan transaminase (EC 2.6.1.27), encoded by WP_005183949.1.
Subsystem: Tryptophan metabolism

- 2 H2O + Xylotriose <-> 3 D-Xylose in the cytosol. Exo-xylosidase, encoded by WP_005182158.1.
- H2O + Xylobiose <-> 2 D-Xylose in the cytosol. Exo-xylosidase, encoded by WP_005182158.1.
Subsystem: Xylan Metabolism